# Cell wall organisation > pectin > homogalacturonan > biosynthesis > GAUT1:GAUT7 galacturonosyltransferase heterodimer > component GAUT1

Organism: Oryza sativa ssp. japonica
Source: MapMan bin assignment (PLAZA 5.0)

Genes assigned to this bin (2):
- LOC4347671 (polygalacturonate 4-alpha-galacturonosyltransferase)
- Os09g0531800

Identifier: 21.3.1.1.1.1
Parent bin: Cell wall organisation > pectin > homogalacturonan > biosynthesis > GAUT1:GAUT7 galacturonosyltransferase heterodimer
